# Biotin metabolism - Haloferax gibbonsii
KEGG pathway hgi00780
Organism: Haloferax gibbonsii (Prokaryotes > Archaea > Methanobacteriota > Haloferax)
Projected from a reference pathway through KEGG orthologs, so not all of it need apply to this organism.
Only part of this genome's gene assignments is listed here.
Class: Metabolism > Metabolism of cofactors and vitamins

Reactions:
3-Ketoglutaryl-[acp] methyl ester => 3-Hydroxyglutaryl-[acp] methyl ester. 3-Ketoglutaryl-[acp] methyl ester + NADPH + H+ <=> 3-Hydroxyglutaryl-[acp] methyl ester + NADP+ (R10116, EC 1.1.1.100). Catalysed by 3-oxoacyl-[acyl-carrier protein] reductase: ABY42_01325, ABY42_12675, ABY42_16065, ABY42_16355.
3-Ketopimeloyl-[acp] methyl ester => 3-Hydroxypimeloyl-[acp] methyl ester. 3-Ketopimeloyl-[acp] methyl ester + NADPH + H+ <=> 3-Hydroxypimeloyl-[acp] methyl ester + NADP+ (R10120, EC 1.1.1.100). Catalysed by 3-oxoacyl-[acyl-carrier protein] reductase: ABY42_01325, ABY42_12675, ABY42_16065, ABY42_16355.
Dethiobiotin => Biotin. Dethiobiotin + Sulfur donor + 2 S-Adenosyl-L-methionine + 2 e- + 2 H+ <=> Biotin + 2 L-Methionine + 2 5'-Deoxyadenosine (R01078, EC 2.8.1.6). Catalysed by biotin synthase: ABY42_15110.
Biotin => Biotinyl-5'-AMP. ATP + Biotin <=> Diphosphate + Biotinyl-5'-AMP (R01074, EC 6.3.4.15). Catalysed by BirA family transcriptional regulator, biotin operon repressor / biotin---[acetyl-CoA-carboxylase] ligase: ABY42_12425.
Biotinyl-5'-AMP => Holo-[carboxylase]. Biotinyl-5'-AMP + Apo-[carboxylase] <=> AMP + Holo-[carboxylase] (R05145, EC 6.3.4.15). Catalysed by BirA family transcriptional regulator, biotin operon repressor / biotin---[acetyl-CoA-carboxylase] ligase: ABY42_12425.
